Lipoprotein biosynthesis (diacylglyceryl transfer) in Algisphaera agarilytica

Class: Protein modification. Proteins placed by automatic annotation (unreviewed entries).

Member: phosphatidylglycerol--prolipoprotein diacylglyceryl transferase (EC 2.5.1.145). Genes: lgt (HNQ40_001553, A0A7X0H5N9)
  L-cysteinyl-[prolipoprotein] + a 1,2-diacyl-sn-glycero-3-phospho-(1'-sn-glycerol) = an S-1,2-diacyl-sn-glyceryl-L-cysteinyl-[prolipoprotein] + sn-glycerol 1-phosphate + H(+) [RHEA:56712]
